Ether lipid biosynthesis in Dimorphilus gyrociliatus

Class: Glycerolipid metabolism. Proteins placed by automatic annotation (unreviewed entries).

Member: alkylglycerone-phosphate synthase (EC 2.5.1.26). Genes: DGYR_LOCUS10269 (A0A7I8W6N8)
  a long chain fatty alcohol + a 1-acylglycerone 3-phosphate = a 1-O-alkylglycerone 3-phosphate + a long-chain fatty acid + H(+) [RHEA:36171]
